chorismate biosynthesis from 3-dehydroquinate in Corynebacterium pseudopelargi
Subsystem of Corynebacterium-Pseudopelargi (paromita98/RECONSTRUCTION-OF-GENOME-SCALE-METABOLIC-MODEL), a genome-scale metabolic model of Corynebacterium pseudopelargi. It holds 6 reactions and 2 genes.

1. ATP:shikimate 3-phosphotransferase (rxn01739_c0), EC 2.7.1.71
   ATP + Shikimate → H+ + ADP + 3-phosphoshikimate  (cytosol)

2. Phosphoenolpyruvate:3-phosphoshikimate 5-O-(1-carboxyvinyl)-transferase (rxn02476_c0), EC 2.5.1.19
   Phosphoenolpyruvate + 3-phosphoshikimate ⇌ Phosphate + 5-O--1-Carboxyvinyl-3-phosphoshikimate  (cytosol)
   Genes: NZ_CP033898_1_1798419_1799660

3. 5-O-(1-Carboxyvinyl)-3-phosphoshikimate phosphate-lyase (chorismate-forming) (rxn01255_c0), EC 4.2.3.5, 4.6.1.4
   5-O--1-Carboxyvinyl-3-phosphoshikimate → Phosphate + Chorismate  (cytosol)
   Genes: NZ_CP033898_1_1100842_1102056

4. Shikimate:NADP+ 3-oxidoreductase (rxn01740_c0), EC 1.1.1.25
   NADP + Shikimate ⇌ H+ + NADPH + 3-Dehydroshikimate  (cytosol)

5. Shikimate:NADP+ 5-oxidoreductase (rxn01741_c0), EC 1.1.1.25
   NADP + Shikimate ⇌ H+ + NADPH + 5-Dehydroshikimate  (cytosol)

6. 3-Dehydroquinate hydro-lyase (rxn02213_c0), EC 4.2.1.10
   5-Dehydroquinate → H2O + 3-Dehydroshikimate  (cytosol)